Organism: Rhodocytophaga rosea 172606-1, genome GCF_010119975.1 (Bacteroidota); 10 of 18 orthologous groups of one pathway present.

- Pgi, Glucose-6-phosphate isomerase (COG0166; EC 5.3.1.9): GXP67_RS33585 (WP_162447166.1, 551 aa)
  alpha-D-glucose 6-phosphate = beta-D-fructose 6-phosphate
- PfkA, 6-phosphofructokinase, ATP- or PPi-dependent (COG0205; EC 2.7.1.11;EC 2.7.1.90): GXP67_RS28365 (WP_162446257.1, 322 aa)
  beta-D-fructose 6-phosphate + ATP = beta-D-fructose 1,6-bisphosphate + ADP + H(+); beta-D-fructose 6-phosphate + diphosphate = beta-D-fructose 1,6-bisphosphate + phosphate + H(+)
- RbsK, 6-phosphofructokinase, ribokinase family (COG0524; EC 2.7.1.11): GXP67_RS15995 (WP_162444053.1, 307 aa), GXP67_RS18335 (WP_162444467.1, 303 aa), GXP67_RS20920 (WP_162444928.1, 302 aa), GXP67_RS22200 (WP_162445145.1, 301 aa), GXP67_RS27650 (WP_162446126.1, 336 aa), GXP67_RS28075 (WP_162446202.1, 290 aa), GXP67_RS32960 (WP_162447058.1, 306 aa)
  beta-D-fructose 6-phosphate + ATP = beta-D-fructose 1,6-bisphosphate + ADP + H(+)
- Fba, Fructose bisphosphate aldolase, class II (COG0191; EC 4.1.2.13): GXP67_RS04420 (WP_162442040.1, 360 aa)
  beta-D-fructose 1,6-bisphosphate = D-glyceraldehyde 3-phosphate + dihydroxyacetone phosphate
- TpiA, Triosephosphate isomerase (COG0149; EC 5.3.1.1): GXP67_RS29445 (WP_162446451.1, 253 aa)
  D-glyceraldehyde 3-phosphate = dihydroxyacetone phosphate
- GapA, Glyceraldehyde-3-phosphate dehydrogenase (COG0057; EC 1.2.1.12): GXP67_RS35515 (WP_162447526.1, 336 aa)
  D-glyceraldehyde 3-phosphate + phosphate + NAD(+) = (2R)-3-phospho-glyceroyl phosphate + NADH + H(+)
- Pgk, 3-phosphoglycerate kinase (COG0126; EC 2.7.2.3): GXP67_RS25125 (WP_162445669.1, 395 aa)
  (2R)-3-phosphoglycerate + ATP = (2R)-3-phospho-glyceroyl phosphate + ADP
- GpmI, Phosphoglycerate mutase, BPG-independent (COG0696; EC 5.4.2.12): GXP67_RS08500 (WP_162442746.1, 508 aa)
  (2R)-2-phosphoglycerate = (2R)-3-phosphoglycerate
- Eno, Enolase (COG0148; EC 4.2.1.11): GXP67_RS21905 (WP_162445096.1, 425 aa)
  (2R)-2-phosphoglycerate = phosphoenolpyruvate + H2O
- PykF, Pyruvate kinase (COG0469; EC 2.7.1.40): GXP67_RS03155 (WP_162441814.1, 477 aa)
  pyruvate + ATP = phosphoenolpyruvate + ADP + H(+)
Not found in this genome: Glk (COG0837), Hxk (COG5026), OxdD (COG2140), Pfk2 (COG4809), Fba1 (COG3588), FbaB (COG1830), GpmA (COG0588), ApgM (COG3635)

Pathway or system: Glycolysis.
